Thymidylate biosynthesis in Saccharolobus solfataricus P2

Genome GCF_000007005.1 (Crenarchaeota); 3 of 7 orthologous groups present.

- Dcd, dCTP deaminase (COG0717; EC 3.5.4.13): SSO_RS00945 (WP_029552540.1, 184 aa), SSO_RS14335 (WP_048054375.1, 159 aa)
- ThyX, Thymidylate synthase, FAD-dependent (COG1351; EC 2.1.1.148): SSO_RS01600 (WP_009990614.1, 260 aa)
- Tmk, Thymidylate kinase (COG0125; EC 2.7.4.9): SSO_RS03930 (WP_010923072.1, 189 aa), SSO_RS05875 (WP_009992802.1, 205 aa), SSO_RS05880 (WP_009992803.1, 213 aa)
Not found in this genome: NrdD (COG1328), Dut (COG0756), Dut2 (COG4508), ThyA (COG0207)
